Redox homeostasis > tocopherol biosynthesis > phytyl-phosphate kinase (VTE6)
Oryza sativa Kitaake, MapMan bin assignment (PLAZA 5.0)

Identifier: 10.6.8
Parent bin: Redox homeostasis > tocopherol biosynthesis

Genes assigned to this bin (1):
- OsKitaake01g312100
